Organism: Phyllostachys edulis
Source: MapMan bin assignment (PLAZA 5.0)

Genes assigned to this bin (2):
- PH02Gene37920
- PH02Gene04520

MapMan bin: Nucleotide metabolism > pyrimidines > catabolism > dihydopyrimidine aminohydrolase (PYD2)
Identifier: 6.2.4.4
Parent bin: Nucleotide metabolism > pyrimidines > catabolism
